16bestgem Saccharina latissima FEMALE: Reactions with no subsystem (part 5 of 13)
Organism: Saccharina latissima
1049 reactions and 3332 genes.

347. Adenylylsulfate sulfohydrolase
   adenosine 5'-phosphosulfate + H2O → 2 H+ + sulfate + AMP  (cytosol)
   Genes: (S_latissima_F_contig1051_449_1 and S_latissima_F_contig2040_6187_1) or (S_latissima_F_contig59_13644_1) or (S_latissima_F_contig2040_6187_1)

348. ADP-sugar diphosphatase
   an ADP-sugar + H2O → AMP + an α-D-aldose 1-phosphate + 2 H+  (cytosol)
   Genes: (S_latissima_F_contig135_2590_1) or (S_latissima_F_contig789_15768_1)

349. ACID-PHOSPHATASE-RXN
   a phosphate monoester + H2O → an alcohol + phosphate  (cytosol)
   Genes: (S_latissima_F_contig107_594_1) or (S_latissima_F_contig474_12259_1 and S_latissima_F_contig1330_2495_1) or (S_latissima_F_contig490_12420_1) or (S_latissima_F_contig2629_8216_1) or (S_latissima_F_contig30_9263_1 and S_latissima_F_contig1912_5546_1) or (S_latissima_F_contig474_12259_1) or (S_latissima_F_contig1330_2495_1) or (S_latissima_F_contig425_11532_1) or (S_latissima_F_contig490_12421_1)

350. Acylamide amidohydrolase AmiE
   a monocarboxylic acid amide + H2O → a monocarboxylate + ammonium  (cytosol)
   Genes: (S_latissima_F_contig260_8140_1) or (S_latissima_F_contig5_12543_1) or (S_latissima_F_contig79_15800_1 and S_latissima_F_contig2088_6308_1)

351. Aliphatic-amine oxidase
   an aliphatic amine + H2O + dioxygen → an aldehyde + ammonium + hydrogen peroxide  (cytosol)
   Genes: (S_latissima_F_contig1159_1275_1) or (S_latissima_F_contig1023_216_1) or (S_latissima_F_contig517_12849_1)

352. Acylase I
   an N-acylated aliphatic-L-amino acid + H2O → a carboxylate + an aliphatic L-amino acid  (cytosol)
   Genes: (S_latissima_F_contig796_15848_1) or (S_latissima_F_contig841_16297_1)

353. N-substituted aminoacyl transfer RNA hydrolase
   H2O + an N-modified aminoacyl-[tRNA] → an uncharged tRNA + an N-modified amino acid + H+  (cytosol)
   Genes: (S_latissima_F_contig1068_568_1) or (S_latissima_F_contig701_14867_1) or (S_latissima_F_contig554_13273_1 and S_latissima_F_contig554_13272_1) or (S_latissima_F_contig498_12500_1) or (S_latissima_F_contig189_5416_1) or (S_latissima_F_contig1253_1925_1)

354. ATP diphosphohydrolase
   ATP + 2 H2O → AMP + 2 phosphate + 2 H+  (cytosol)
   Genes: (S_latissima_F_contig1517_3632_1 and S_latissima_F_contig1517_3631_1 and S_latissima_F_contig2549_7982_1) or (S_latissima_F_contig491_12433_1) or (S_latissima_F_contig325_9834_1) or (S_latissima_F_contig1517_3631_1)

355. A-esterase
   H2O + a phenyl acetate → a phenol + acetate + H+  (cytosol)
   Genes: S_latissima_F_contig5_12562_1

356. 4-methylumbelliferyl sulfatase
   an aryl sulfate + H2O → H+ + a phenol + sulfate  (cytosol)
   Genes: (S_latissima_F_contig225_6938_1) or (S_latissima_F_contig1725_4735_1 and S_latissima_F_contig1508_3592_1 and S_latissima_F_contig648_14258_1 and S_latissima_F_contig4_11092_1) or (S_latissima_F_contig4_11092_1) or (S_latissima_F_contig1400_2971_1) or (S_latissima_F_contig1725_4735_1) or (S_latissima_F_contig850_16390_1) or (S_latissima_F_contig1518_3633_1) or (S_latissima_F_contig915_16934_1) or (S_latissima_F_contig648_14258_1)

357. ADP:ATP adenylyltransferase
   H+ + ATP + ADP ⇌ phosphate + P1,P4-bis(5'-adenosyl) tetraphosphate  (cytosol)
   Genes: (S_latissima_F_contig139_2875_1) or (S_latissima_F_contig625_14056_1)

358. P1,P4-Bis(5'-nucleosyl)-tetraphosphate nucleotidebisphosphohydrolase
   H2O + P1,P4-bis(5'-adenosyl) tetraphosphate → 2 H+ + 2 ADP  (cytosol)
   Genes: (S_latissima_F_contig390_10947_1) or (S_latissima_F_contig1730_4752_1) or (S_latissima_F_contig1730_4753_1 and S_latissima_F_contig1730_4754_1 and S_latissima_F_contig1730_4752_1 and S_latissima_F_contig390_10947_1) or (S_latissima_F_contig1730_4754_1 and S_latissima_F_contig1730_4753_1) or (S_latissima_F_contig1730_4753_1)

359. ampicillinase
   a β-lactam + H2O → a substituted β-amino acid + H+  (cytosol)
   Genes: S_latissima_F_contig2437_7635_1 and S_latissima_F_contig2437_7634_1

360. biotinidase
   biotin amide + H2O → biotin + ammonium  (cytosol)
   Genes: S_latissima_F_contig364_10531_1

361. biotin-[propionyl-CoA-carboxylase (ATP-hydrolysing)] ligase
   ATP + biotin + apo-[propionyl-CoA:carbon-dioxide ligase (ADP-forming)] → AMP + diphosphate + [propionyl-CoA:carbon-dioxide ligase (ADP-forming)]  (cytosol)
   Genes: S_latissima_F_contig1071_605_1

362. Biotin:apo-[3-methylcrotonoyl-CoA:carbon-dioxide ligase
   a [3-methylcrotonoyl-CoA-carboxylase]-L-lysine + biotin + ATP → a [methylcrotonoyl-CoA carboxylase]-biotin-N6-L-lysine + diphosphate + AMP + H+  (cytosol)
   Genes: S_latissima_F_contig1071_605_1

363. biotin-[methylmalonyl-CoA-carboxyltransferase] ligase
   an apo-[methylmalonyl-CoA:pyruvate carboxytransferase] + biotin + ATP → a holo-[methylmalonyl-CoA:pyruvate carboxytransferase] + diphosphate + AMP  (cytosol)
   Genes: S_latissima_F_contig1071_605_1

364. bis(5'-adenosyl)-triphosphatase
   P1,P3-bis(5'-adenosyl) triphosphate + H2O → 2 H+ + AMP + ADP  (cytosol)
   Genes: S_latissima_F_contig445_11836_1

365. ATP:cobinamide Cobeta-adenosyltransferase
   2 ATP + 2 cob(II)inamide + a [reduced flavoprotein] → 2 adenosylcobinamide + 2 triphosphate + an [oxidized flavoprotein] + 2 H+  (cytosol)
   Genes: S_latissima_F_contig517_12845_1

366. ALR3
   a secondary alcohol + NADP+ ⇌ a ketone + NADPH + H+  (cytosol)
   Genes: (S_latissima_F_contig73_15164_1 and S_latissima_F_contig73_15166_1 and S_latissima_F_contig73_15167_1) or (S_latissima_F_contig7_14795_1) or (S_latissima_F_contig702_14872_1) or (S_latissima_F_contig702_14872_1 and S_latissima_F_contig7_14795_1) or (S_latissima_F_contig41_11304_1) or (S_latissima_F_contig73_15164_1 and S_latissima_F_contig73_15166_1) or (S_latissima_F_contig73_15167_1)

367. B-esterase
   H2O + a carboxylic ester → an alcohol + a carboxylate + H+  (cytosol)
   Genes: S_latissima_F_contig558_13297_1

368. Octanoyl-CoA:L-carnitine O-octanoyltransferase
   octanoyl-CoA + L-carnitine → O-octanoyl-L-carnitine + CoA  (cytosol)
   Genes: (S_latissima_F_contig10_24_1) or (S_latissima_F_contig522_12953_1)

369. Palmitoyl-CoA:L-carnitine O-palmitoyltransferase
   palmitoyl-CoA + L-carnitine ⇌ O-palmitoyl-L-carnitine + CoA  (cytosol)
   Genes: (S_latissima_F_contig2748_8561_1) or (S_latissima_F_contig1601_4135_1) or (S_latissima_F_contig422_11468_1 and S_latissima_F_contig422_11467_1) or (S_latissima_F_contig328_9895_1) or (S_latissima_F_contig422_11467_1) or (S_latissima_F_contig422_11468_1)

370. S-Adenosyl-L-methionine:carnosine N-methyltransferase
   S-adenosyl-L-methionine + carnosine → H+ + S-adenosyl-L-homocysteine + anserine  (cytosol)
   Genes: (S_latissima_F_contig6_13770_1) or (S_latissima_F_contig67_14493_1) or (S_latissima_F_contig67_14494_1 and S_latissima_F_contig6_13770_1 and S_latissima_F_contig67_14493_1) or (S_latissima_F_contig67_14494_1 and S_latissima_F_contig67_14493_1) or (S_latissima_F_contig67_14494_1)

371. COMT I
   S-adenosyl-L-methionine + a catechol → a guaiacol + S-adenosyl-L-homocysteine + H+  (cytosol)
   Genes: S_latissima_F_contig724_15127_1

372. CDPglycerol phosphoglycerohydrolase
   CDP-glycerol + H2O → 2 H+ + sn-glycerol 3-phosphate + CMP  (cytosol)
   Genes: (S_latissima_F_contig39_10930_1 and S_latissima_F_contig39_10929_1) or (S_latissima_F_contig39_10929_1) or (S_latissima_F_contig39_10930_1)

373. glycerol-3-phosphate dehydrogenase (ubiquinone-8)
   sn-glycerol 3-phosphate + ubiquinone-8 → ubiquinol-8 + glycerone phosphate  (cytosol)
   Genes: (S_latissima_F_contig283_8831_1) or (S_latissima_F_contig1333_2504_1) or (S_latissima_F_contig1085_689_1) or (S_latissima_F_contig25_7849_1) or (S_latissima_F_contig988_17586_1 and S_latissima_F_contig988_17587_1)

374. RXN-19916
   D-sedoheptulose 1-phosphate ⇌ glycerone phosphate + D-erythrose  (cytosol)
   Genes: (S_latissima_F_contig1022_201_1) or (S_latissima_F_contig1931_5635_1) or (S_latissima_F_contig1303_2305_1 and S_latissima_F_contig1303_2304_1) or (S_latissima_F_contig233_7257_1) or (S_latissima_F_contig1314_2396_1) or (S_latissima_F_contig504_12655_1) or (S_latissima_F_contig849_16365_1) or (S_latissima_F_contig845_16328_1) or (S_latissima_F_contig1816_5121_1) or (S_latissima_F_contig1303_2305_1) or (S_latissima_F_contig1303_2304_1) or (S_latissima_F_contig504_12655_1 and S_latissima_F_contig1022_201_1) or (S_latissima_F_contig826_16117_1) or (S_latissima_F_contig1303_2306_1)

375. RXN-21405
   menaquinone-9 + sn-glycerol 3-phosphate → menaquinol-9 + glycerone phosphate  (cytosol)
   Genes: (S_latissima_F_contig283_8831_1) or (S_latissima_F_contig1333_2504_1) or (S_latissima_F_contig1085_689_1) or (S_latissima_F_contig25_7849_1) or (S_latissima_F_contig988_17586_1 and S_latissima_F_contig988_17587_1)

376. sn-glycerol 3-phosphate:ubiquinone oxidoreductase
   ubiquinone-6 + sn-glycerol 3-phosphate → ubiquinol-6 + glycerone phosphate  (cytosol)
   Genes: (S_latissima_F_contig1333_2504_1) or (S_latissima_F_contig283_8831_1) or (S_latissima_F_contig1085_689_1) or (S_latissima_F_contig25_7849_1) or (S_latissima_F_contig988_17586_1 and S_latissima_F_contig988_17587_1)

377. flavanone lyase (decyclizing)
   a chalcone ⇌ a flavanone  (cytosol)
   Genes: (S_latissima_F_contig730_15181_1) or (S_latissima_F_contig528_13025_1) or (S_latissima_F_contig131_2370_1)

378. BtChoEase
   an acylcholine + H2O → choline + a carboxylate + H+  (cytosol)
   Genes: S_latissima_F_contig937_17101_1

379. Acetyl-CoA:choline O-acetyltransferase
   choline + acetyl-CoA ⇌ acetylcholine + CoA  (cytosol)
   Genes: S_latissima_F_contig522_12953_1

380. Acetylcholine aectylhydrolase
   H2O + acetylcholine → H+ + acetate + choline  (cytosol)
   Genes: S_latissima_F_contig937_17101_1

381. cinnamaldehyde:NADP+ oxidoreductase (CoA-cinnamoylating)
   trans-cinnamoyl-CoA + NADPH + H+ → CoA + cinnamaldehyde + NADP+  (cytosol)
   Genes: S_latissima_F_contig353_10338_1

382. cinnamyl-alcohol:NADP+ oxidoreductase
   NADP+ + cinnamyl alcohol ⇌ H+ + cinnamaldehyde + NADPH  (cytosol)
   Genes: S_latissima_F_contig208_6284_1 and S_latissima_F_contig208_6285_1 and S_latissima_F_contig208_6283_1

383. Citrate oxaloacetate-lyase ((pro-3S)-CH2COO- -->acetate)
   citrate → acetate + oxaloacetate  (cytosol)
   Genes: S_latissima_F_contig429_11591_1

384. CoA:NAD+ oxidoreductase
   2 CoA + NADP+ ⇌ CoA-disulfide + NADPH + H+  (cytosol)
   Genes: S_latissima_F_contig347_10237_1

385. 2',3'-cyclic-nucleotide 2'-phosphodiesterase
   a ribonucleoside 2',3'-cyclic phosphate + H2O → a ribonucleoside 3'-phosphate + H+  (cytosol)
   Genes: (S_latissima_F_contig39_10930_1 and S_latissima_F_contig39_10929_1) or (S_latissima_F_contig39_10929_1) or (S_latissima_F_contig39_10930_1)

386. 3'-mononucleotidase
   a ribonucleoside 3'-phosphate + H2O → a ribonucleoside + phosphate  (cytosol)
   Genes: S_latissima_F_contig38_10787_1

387. (2S,3R)-aldose dehydrogenase
   a D-threo-aldose + NAD+ ⇌ a (2S,3R)-aldono-1,5-lactone + NADH + H+  (cytosol)
   Genes: (S_latissima_F_contig881_16678_1 and S_latissima_F_contig4055_11225_1) or (S_latissima_F_contig4055_11225_1) or (S_latissima_F_contig881_16678_1)

388. D-Cysteine sulfide-lyase (deaminating)
   H2O + D-cysteine → hydrogen sulfide + ammonium + pyruvate  (cytosol)
   Genes: predicted_A_nodosum_M_contig1456_15_1_vs_S-latissima_F_contig2535

389. 2,4-dienoyl-CoA reductase (NADPH)
   (2E,4Z)-deca-2,4-dienoyl-CoA + NADPH + H+ → (2E)-dec-2-enoyl-CoA + NADP+  (cytosol)
   Genes: (S_latissima_F_contig1091_740_1) or (S_latissima_F_contig2256_6956_1) or (S_latissima_F_contig404_11205_1)

390. D-serine ammonia-lyase
   D-serine → pyruvate + ammonium  (cytosol)
   Genes: S_latissima_F_contig2488_7781_1

391. endopolyphosphatase
   a polyphosphate + H2O ⇌ an oligophosphate  (cytosol)
   Genes: S_latissima_F_contig89_16726_1

392. FAD nucleotidohydrolase
   H2O + FAD ⇌ 2 H+ + FMN + AMP  (cytosol)
   Genes: S_latissima_F_contig254_7971_1

393. Riboflavin-5-phosphate phosphohydrolase (acid optimum)
   FMN + H2O → riboflavin + phosphate  (cytosol)
   Genes: (S_latissima_F_contig52_12886_1) or (S_latissima_F_contig325_9837_1) or (S_latissima_F_contig1409_2996_1)

394. reduced-riboflavin:NADP+ oxidoreductase
   2 H+ + riboflavin + NADPH → reduced riboflavin + NADP+  (cytosol)
   Genes: (S_latissima_F_contig157_3931_1) or (S_latissima_F_contig23_7131_1)

395. (5-L-glutamyl)-peptide:amino-acid 5-glutamyltransferase
   a 5-L-glutamyl-[peptide] + an amino acid → an α-(5-L-glutamyl)-amino acid + a peptide + 2 H+  (cytosol)
   Genes: S_latissima_F_contig361_10495_1

396. alpha-D-Glucose 6-phosphate ketol-isomerase
   α-D-glucose 6-phosphate ⇌ β-D-glucose 6-phosphate  (cytosol)
   Genes: (S_latissima_F_contig1304_2313_1) or (S_latissima_F_contig98_17517_1) or (S_latissima_F_contig1219_1689_1)

397. 1D-myo-inositol-3-phosphate lyase (isomerizing)
   β-D-glucose 6-phosphate → 1D-myo-inositol 3-monophosphate  (cytosol)
   Genes: (S_latissima_F_contig498_12492_1) or (S_latissima_F_contig1298_2241_1)

398. D-Glucosyl-N-acylsphingosine glucohydrolase
   a β-D-glucosyl-N-acylsphingosine + H2O → a sphingosine ceramide + D-glucopyranose  (cytosol)
   Genes: S_latissima_F_contig404_11210_1

399. RXN-16374
   a sphingosine ceramide + dioxygen + 2 a ferrocytochrome b5 + 2 H+ → a (4E,8E)-sphinga-4,8-dienine ceramide + 2 a ferricytochrome b5 + 2 H2O  (cytosol)
   Genes: (S_latissima_F_contig256_8031_1) or (S_latissima_F_contig43_11641_1)

400. cytochrome-b5 reductase activity, acting on NAD(P)H
   NADH + 2 a ferricytochrome b5 → 2 a ferrocytochrome b5 + NAD+ + H+  (cytosol)
   Genes: (S_latissima_F_contig2554_8023_1) or (S_latissima_F_contig1654_4372_1) or (S_latissima_F_contig747_15323_1) or (S_latissima_F_contig2422_7614_1) or (S_latissima_F_contig41_11307_1 and S_latissima_F_contig41_11305_1) or (S_latissima_F_contig2057_6210_1) or (S_latissima_F_contig41_11305_1) or (S_latissima_F_contig41_11307_1)

401. Cro-PG
   an acyl-CoA + 2 a ferrocytochrome b5 + dioxygen + 2 H+ → an (11Z)-enoyl-CoA + 2 a ferricytochrome b5 + 2 H2O  (cytosol)
   Genes: (S_latissima_F_contig401_11148_1) or (S_latissima_F_contig1654_4372_1) or (S_latissima_F_contig576_13529_1)

402. RXN-16378
   a Δ7-sterol + dioxygen + 2 a ferrocytochrome b5 + 2 H+ ⇌ a Δ5,7-sterol + 2 H2O + 2 a ferricytochrome b5  (cytosol)
   Genes: (S_latissima_F_contig338_10080_1) or (S_latissima_F_contig23_7118_1)

403. C-4 methylsterol oxidase
   4,4-dimethyl-5α-cholest-7-en-3β-ol + 3 dioxygen + 6 a ferrocytochrome b5 + 5 H+ → 3β-hydroxy-4β-methyl-5α-cholest-7-ene-4α-carboxylate + 6 a ferricytochrome b5 + 4 H2O  (cytosol)
   Genes: (S_latissima_F_contig100_35_1) or (S_latissima_F_contig100_36_1)

404. RXN-16065
   palmitoyl-CoA + dioxygen + 2 a ferrocytochrome b5 + 2 H+ → sapienoyl-CoA + 2 H2O + 2 a ferricytochrome b5  (cytosol)
   Genes: S_latissima_F_contig576_13529_1 and S_latissima_F_contig576_13528_1

405. RXN-16111
   a [glycerolipid]-adrenate + dioxygen + 2 a ferrocytochrome b5 + 2 H+ → a [glycerolipid]-(4Z,7Z,10Z,13Z,16Z)-docosapentaenoate + 2 a ferricytochrome b5 + 2 H2O  (cytosol)
   Genes: (S_latissima_F_contig576_13529_1 and S_latissima_F_contig576_13528_1) or (S_latissima_F_contig401_11148_1) or (S_latissima_F_contig576_13529_1) or (S_latissima_F_contig1455_3330_1)

406. RXN-16375
   a phytoceramide + dioxygen + 2 a ferrocytochrome b5 + 2 H+ → an (8Z)-4-hydroxy-sphing-8-enine-ceramide + 2 a ferricytochrome b5 + 2 H2O  (cytosol)
   Genes: S_latissima_F_contig256_8031_1

407. alpha-glycerol phosphatase
   glycerol 1-phosphate + H2O → glycerol + phosphate  (cytosol)
   Genes: S_latissima_F_contig30_9263_1 and S_latissima_F_contig1912_5546_1

408. guanosine-diphosphatase
   GDP + H2O → H+ + GMP + phosphate  (cytosol)
   Genes: (S_latissima_F_contig491_12433_1) or (S_latissima_F_contig1517_3632_1 and S_latissima_F_contig2549_7982_1)

409. GTP pyrophosphate-lyase (cyclizing)
   GTP → cyclic-GMP + diphosphate  (cytosol)
   Genes: (S_latissima_F_contig598_13747_1) or (S_latissima_F_contig846_16333_1)

410. Guanosine 3',5'-cyclic phosphate 5'-nucleotidohydrolase
   cyclic-GMP + H2O → H+ + GMP  (cytosol)
   Genes: (S_latissima_F_contig236_7386_1) or (S_latissima_F_contig1282_2136_1)

411. ATP-dependent hexokinase
   a D-hexose + ATP → D-hexose 6-phosphate + ADP + H+  (cytosol)
   Genes: (S_latissima_F_contig2_5917_1) or (S_latissima_F_contig617_13978_1) or (S_latissima_F_contig513_12802_1) or (S_latissima_F_contig508_12708_1) or (S_latissima_F_contig754_15381_1) or (S_latissima_F_contig108_668_1)

412. S-Adenosyl-L-methionine:L-homocysteine S-methyltransferase
   S-adenosyl-L-methionine + L-homocysteine → L-methionine + S-adenosyl-L-homocysteine + H+  (cytosol)
   Genes: (S_latissima_F_contig780_15684_1 and S_latissima_F_contig780_15683_1) or (S_latissima_F_contig23_7106_1 and S_latissima_F_contig66_14354_1 and S_latissima_F_contig23_7107_1) or (S_latissima_F_contig66_14353_1) or (S_latissima_F_contig780_15683_1) or (S_latissima_F_contig23_7106_1 and S_latissima_F_contig23_7107_1) or (S_latissima_F_contig145_3278_1) or (S_latissima_F_contig780_15684_1) or (S_latissima_F_contig498_12485_1) or (S_latissima_F_contig23_7107_1) or (S_latissima_F_contig23_7106_1)

413. cystathionine gamma-lyase
   L-homoserine → 2-oxobutanoate + ammonium  (cytosol)
   Genes: (S_latissima_F_contig92_16954_1) or (S_latissima_F_contig1162_1297_1) or (S_latissima_F_contig652_14307_1) or (S_latissima_F_contig10_21_1)

414. GTP:5-hydroxy-L-lysine O-phosphotransferase
   5-hydroxy-L-lysine + GTP ⇌ H+ + (5R)-5-phosphooxy-L-lysine + GDP  (cytosol)
   Genes: S_latissima_F_contig24_7511_1

415. dihydrolipoyllysine-residue (3-methylbutanoyl)transferase
   3-methylbutanoyl-CoA + an [apo BCAA dehydrogenase E2 protein] N6-dihydrolipoyl-L-lysine ⇌ a [apo BCAA dehydrogenase E2 protein] N6-S-[3-methylbutanoyl]dihydrolipoyl-L-lysine + CoA  (cytosol)
   Genes: (S_latissima_F_contig1167_1318_1 and S_latissima_F_contig1167_1319_1) or (S_latissima_F_contig1167_1318_1) or (S_latissima_F_contig1167_1319_1)

416. ATP:kanamycin 3'-O-phosphotransferase
   a kanamycin + ATP → a kanamycin 3'-phosphate + ADP + H+  (cytosol)
   Genes: (S_latissima_F_contig24_7511_1) or (S_latissima_F_contig1357_2633_1)

417. 3'-phosphoadenylyl keratan sulfotransferase
   3'-phosphoadenylyl-sulfate + a keratan → adenosine 3',5'-bisphosphate + a keratan sulfate + H+  (cytosol)
   Genes: (S_latissima_F_contig2499_7833_1 and S_latissima_F_contig920_16978_1) or (S_latissima_F_contig1226_1752_1) or (S_latissima_F_contig920_16978_1) or (S_latissima_F_contig2499_7833_1)

418. 4-methyl-2-oxopentanoate dehydrogenase (lipoamide)
   4-methyl-2-oxopentanoate + a [BCAA dehydrogenase E2 protein] N6-lipoyl-L-lysine + H+ → a [apo BCAA dehydrogenase E2 protein] N6-S-[3-methylbutanoyl]dihydrolipoyl-L-lysine + CO2  (cytosol)
   Genes: (S_latissima_F_contig38_10804_1) or (S_latissima_F_contig1484_3472_1) or (S_latissima_F_contig1167_1317_1) or (S_latissima_F_contig1664_4421_1)

419. L-iditol:NAD+ 2-oxidoreductase
   L-iditol + NAD+ ⇌ keto-L-sorbose + NADH + H+  (cytosol)
   Genes: S_latissima_F_contig950_17250_1

420. RXN-14811
   keto-L-sorbose ⇌ L-sorbopyranose  (cytosol)

421. 2-lysophosphatidylcholine acylhydrolase
   a 2-lysophosphatidylcholine + H2O → a carboxylate + sn-glycero-3-phosphocholine + H+  (cytosol)
   Genes: (S_latissima_F_contig137_2758_1) or (S_latissima_F_contig331_9974_1) or (S_latissima_F_contig32_9699_1) or (S_latissima_F_contig340_10154_1)

422. mannose-1-phosphate guanylyltransferase (GDP)
   GDP + α-D-mannose 1-phosphate + H+ → phosphate + GDP-α-D-mannose  (cytosol)
   Genes: S_latissima_F_contig2217_6836_1

423. alpha-1,6-mannosyltransferase
   GDP-α-D-mannose + Man9GlcNAc2-[protein] (isomer 9A1,2,3,4B1,3) → a [protein]-L-asparagine-[(mannosyl)10(N-acetylglucosaminyl)2] (isomer 8A1,2,3,4B1,2,4) + GDP + H+  (cytosol)
   Genes: (S_latissima_F_contig875_16632_1) or (S_latissima_F_contig269_8378_1) or (S_latissima_F_contig2367_7415_1)

424. dihydrolipoyllysine-residue (2-methylbutanoyl)transferase
   (2S)-2-methylbutanoyl-CoA + an [apo BCAA dehydrogenase E2 protein] N6-dihydrolipoyl-L-lysine ⇌ an [apo BCAA dehydrogenase E2 protein] N6-S-[2-methylbutanoyl]dihydrolipoyl-L-lysine + CoA  (cytosol)
   Genes: (S_latissima_F_contig1167_1318_1 and S_latissima_F_contig1167_1319_1) or (S_latissima_F_contig1167_1318_1) or (S_latissima_F_contig1167_1319_1)

425. 3-methyl-2-oxobutanoate dehydrogenase [(S)-2-methylbutanoyl-transferring)
   (3S)-3-methyl-2-oxopentanoate + a [BCAA dehydrogenase E2 protein] N6-lipoyl-L-lysine + H+ ⇌ an [apo BCAA dehydrogenase E2 protein] N6-S-[2-methylbutanoyl]dihydrolipoyl-L-lysine + CO2  (cytosol)
   Genes: (S_latissima_F_contig1484_3472_1) or (S_latissima_F_contig38_10804_1) or (S_latissima_F_contig1167_1317_1) or (S_latissima_F_contig1664_4421_1)

426. 10-formyltetrahydrofolate:L-methionyl-tRNA N-formyltransferase
   an N10-formyltetrahydrofolate + an L-methionyl-[initiator tRNAMet] → a tetrahydrofolate + an N-formyl-L-methionyl-[initiator tRNAmet] + H+  (cytosol)
   Genes: S_latissima_F_contig973_17487_1

427. Gal-T
   UDP-α-D-galactose + N-Acetyl-D-glucosamine → β-D-galactosyl-(1→4)-N-acetyl-D-glucosamine + UDP + H+  (cytosol)
   Genes: predicted_SJ14181_vs_S-latissima_F_contig4018

428. ATP:N-acetylmannosamine 6-phosphotransferase
   an N-acyl-D-mannosamine + ATP ⇌ an N-acyl-α-D-mannosamine 6-phosphate + ADP + H+  (cytosol)
   Genes: S_latissima_F_contig2_5917_1

429. CPR
   an oxidized hemoprotein + NADPH + H+ → a reduced hemoprotein + NADP+  (cytosol)
   Genes: (S_latissima_F_contig1654_4372_1) or (S_latissima_F_contig199_5867_1 and S_latissima_F_contig199_5866_1) or (S_latissima_F_contig41_11307_1 and S_latissima_F_contig41_11305_1) or (S_latissima_F_contig364_10533_1) or (S_latissima_F_contig636_14171_1) or (S_latissima_F_contig42_11434_1) or (S_latissima_F_contig1041_373_1 and S_latissima_F_contig257_8054_1 and S_latissima_F_contig2234_6877_1) or (S_latissima_F_contig41_11305_1) or (S_latissima_F_contig41_11307_1) or (S_latissima_F_contig199_5867_1) or (S_latissima_F_contig135_2592_1) or (S_latissima_F_contig303_9329_1)